A KEGG organism pathway
Organism: Methylocystis bryophila (Prokaryotes > Bacteria > Alphaproteobacteria > Methylocystis)
Derived from the reference map by orthology, which does not show that the pathway is active here.

## Reactions
L-4-Hydroxyphenylglycine + L-Arginine + L-Serine => Nocardicin G. 5 ATP + 3 L-4-Hydroxyphenylglycine + L-Arginine + L-Serine + H2O <=> 5 AMP + 5 Diphosphate + Nocardicin G + L-4-Hydroxyphenylglycyl-L-arginine (R10880). Catalysed by MbtH protein: B1812_21600.
L-Aspartate => 4-Phospho-L-aspartate. ATP + L-Aspartate <=> ADP + 4-Phospho-L-aspartate (R00480, EC 2.7.2.4). Catalysed by aspartate kinase: B1812_17090.
Sulfate => Adenylyl sulfate. ATP + Sulfate <=> Diphosphate + Adenylyl sulfate (R00529, EC 2.7.7.4). Catalysed by sulfate adenylyltransferase subunit 1: B1812_19065; sulfate adenylyltransferase subunit 2: B1812_19070.
Pyruvate + L-Aspartate 4-semialdehyde => (2S,4S)-4-Hydroxy-2,3,4,5-tetrahydrodipicolinate. L-Aspartate 4-semialdehyde + Pyruvate <=> (2S,4S)-4-Hydroxy-2,3,4,5-tetrahydrodipicolinate + H2O (R10147, EC 4.3.3.7). Catalysed by 4-hydroxy-tetrahydrodipicolinate synthase: B1812_00340, B1812_13785.
(2S,4S)-4-Hydroxy-2,3,4,5-tetrahydrodipicolinate => 2,3,4,5-Tetrahydrodipicolinate. 2,3,4,5-Tetrahydrodipicolinate + NAD+ + H2O <=> (2S,4S)-4-Hydroxy-2,3,4,5-tetrahydrodipicolinate + NADH + H+ (R04198, EC 1.17.1.8). Catalysed by 4-hydroxy-tetrahydrodipicolinate reductase: B1812_08655.
(2S,4S)-4-Hydroxy-2,3,4,5-tetrahydrodipicolinate => 2,3,4,5-Tetrahydrodipicolinate. 2,3,4,5-Tetrahydrodipicolinate + NADP+ + H2O <=> (2S,4S)-4-Hydroxy-2,3,4,5-tetrahydrodipicolinate + NADPH + H+ (R04199, EC 1.17.1.8). Catalysed by 4-hydroxy-tetrahydrodipicolinate reductase: B1812_08655.

## Other genes on the map
B1812_15795: aspartate-semialdehyde dehydrogenase [K00133; EC 1.2.1.11]

The pathway described above: Monobactam biosynthesis - Methylocystis bryophila
KEGG pathway mbry00261
Class: Metabolism > Biosynthesis of other secondary metabolites
